UDP-alpha-D-glucuronate biosynthesis in Dokdonella koreensis DS-123

Class: Nucleotide-sugar biosynthesis. Proteins placed by automatic annotation (unreviewed entries).

Sub-pathway: UDP-alpha-D-glucuronate from UDP-alpha-D-glucose
Step 1 of 1: UDP-glucose 6-dehydrogenase (EC 1.1.1.22). Genes: I596_1181 (A0A160DTC7)
  UDP-alpha-D-glucose + 2 NAD(+) + H2O = UDP-alpha-D-glucuronate + 2 NADH + 3 H(+) [RHEA:23596]
